Methylglyoxal degradation in Trichinella britovi

Class: Secondary metabolite metabolism. Proteins placed by automatic annotation (unreviewed entries).

Sub-pathway: (R)-lactate from methylglyoxal
Step 1 of 2: lactoylglutathione lyase (EC 4.4.1.5). Genes: Glo1 (T03_3522, A0A0V1CVZ0)
  (R)-S-lactoylglutathione = methylglyoxal + glutathione [RHEA:19069]
